Organism: Oryza alta
Source: MapMan bin assignment (PLAZA 5.0)

Genes assigned to this bin (2):
- GWHGAZTO061232
- GWHGAZTO008881

MapMan bin: Photosynthesis > photophosphorylation > photosystem I > assembly and maintenance > assembly factor (PYG7)
Identifier: 1.1.4.3.5
Parent bin: Photosynthesis > photophosphorylation > photosystem I > assembly and maintenance
